A KEGG organism pathway
Organism: Chrysemys picta (western painted turtle) (Eukaryotes > Animals > Reptiles > Testudines)
Projected from a reference pathway through KEGG orthologs, so not all of it need apply to this organism.

Genes
  SSBP1 (101941681): single-stranded DNA-binding protein, mitochondrial [K03111]
  PMS2 (101936852): mismatch repair endonuclease PMS2 isoform X2 [K10858]
  MLH1 (101944842): DNA mismatch repair protein Mlh1 isoform X1 [K08734]
  MSH6 (101951836): LOW QUALITY PROTEIN: DNA mismatch repair protein Msh6 [K08737]
  MSH2 (101937123): DNA mismatch repair protein Msh2 isoform X1 [K08735]
  MSH3 (101935055): DNA mismatch repair protein Msh3 isoform X1 [K08736]
  MLH3 (101935746): DNA mismatch repair protein Mlh3 [K08739]
  RFC1 (101949445): replication factor C subunit 1 [K10754]
  RFC2 (101941149): replication factor C subunit 2 isoform X2 [K10755]
  RFC4 (101945795): replication factor C subunit 4 [K10755]
  RFC5 (101938486): replication factor C subunit 5 [K10756]
  RFC3 (101933476): replication factor C subunit 3 isoform X1 [K10756]
  PCNA (101934567): proliferating cell nuclear antigen [K04802]
  EXO1 (101953055): exonuclease 1 [K10746; EC 3.1.-.-]
  RPA1 (101944653): replication protein A 70 kDa DNA-binding subunit isoform X1 [K07466]
  RPA2 (101941712): replication protein A 32 kDa subunit [K10739]
  RPA3 (101943683): replication protein A 14 kDa subunit [K10740]
  101938725: DNA polymerase delta catalytic subunit [K02327; EC 2.7.7.7]
  POLD2 (101935988): DNA polymerase delta subunit 2 [K02328]
  POLD3 (101946378): DNA polymerase delta subunit 3 isoform X1 [K03504]
  POLD4 (101945484): DNA polymerase delta subunit 4 isoform X1 [K03505]
  LIG1 (101937304): DNA ligase 1 isoform X1 [K10747; EC 6.5.1.1, 6.5.1.6, 6.5.1.7]

The pathway described above: Mismatch repair - Chrysemys picta (western painted turtle)
KEGG pathway cpic03430
Class: Genetic Information Processing > Replication and repair

DNA mismatch repair (MMR) is a highly conserved biological pathway that plays a key role in maintaining genomic stability. MMR corrects DNA mismatches generated during DNA replication, thereby preventing mutations from becoming permanent in dividing cells. MMR also suppresses homologous recombination and was recently shown to play a role in DNA damage signaling. Defects in MMR are associated with genome-wide instability, predisposition to certain types of cancer including HNPCC, resistance to certain chemotherapeutic agents, and abnormalities in meiosis and sterility in mammalian systems. The Escherichia coli MMR pathway has been extensively studied and is well characterized. In E. coli, the mismatch-activated MutS-MutL-ATP complex licenses MutH to incise the nearest unmethylated GATC sequence. UvrD and an exonuclease generate a gap. This gap is filled by pol III and DNA ligase. The GATC sites are then methylated by Dam. Several human MMR proteins have been identified based on their homology to E. coli MMR proteins. These include human homologs of MutS and MutL. Although E. coli MutS and MutL proteins are homodimers, human MutS and MutL homologs are heterodimers. The role of hemimethylated dGATC sites as a signal for strand discrimination is not conserved from E. coli to human. Human MMR is presumed to be nick-directed in vivo, and is thought to discriminate daughter and template strands using a strand-specific nick.
